EMBL GEMs Mycobacterium intracellulare ATCC 13950: Oxidative Phosphorylation
Organism: Mycobacterium intracellulare ATCC 13950
17 reactions and 37 genes.
The model file names no subsystems; reactions are grouped by the subsystem or pathway that their identifiers have in BiGG, VMH, KEGG or MetaCyc, so a group may be only a fragment of its pathway.

reaction | equation | compartment | EC | gene rule | PMID
Cytochrome oxidase bd (ubiquinol-8: 2 protons) | 2 H+ [cytosol] + 0.5 O2 [cytosol] + Ubiquinol-8 [cytosol] → H2O [cytosol] + Ubiquinone-8 [cytosol] + 2 H+ [extracellular space] | several | - | OCU_RS39535 and WP_008257723.1 and cydC and WP_044059241.1 | -
Glucose dehydrogenase (ubiquinone-8 as acceptor) (periplasm) | Ubiquinone-8 [cytosol] + D-Glucose [periplasm] + H2O [periplasm] → Ubiquinol-8 [cytosol] + D-Gluconate [periplasm] + H+ [periplasm] | several | - | OCU_RS42845 | -
L-Lactate dehydrogenase (ubiquinone) | L-Lactate + Ubiquinone-8 → Pyruvate + Ubiquinol-8 | cytosol | 1.1.2.3 | OCU_RS42400 or OCU_RS37925 | -
NADH dehydrogenase (ubiquinone-8 ) | H+ + NADH + Ubiquinone-8 → NAD+ + Ubiquinol-8 | cytosol | - | OCU_RS47600 or OCU_RS38040 | -
NADH dehydrogenase (demethylmenaquinone-8 & 0 protons) | 2-Demethylmenaquinone 8 + H+ + NADH → 2-Demethylmenaquinol 8 + NAD+ | cytosol | - | OCU_RS38040 | -
NADPH Quinone Reductase (Ubiquinone-8) | H+ + NADPH + Ubiquinone-8 → NADP+ + Ubiquinol-8 | cytosol | - | OCU_RS40355 | -
NAD transhydrogenase | NAD+ + NADPH → NADH + NADP+ | cytosol | 1.6.1.3 | sthA or (OCU_RS49040 and OCU_RS49045 and OCU_RS49050) | -
Nitrate reductase (Ubiquinol-8) | 2 H+ [cytosol] + Nitrate [cytosol] + Ubiquinol-8 [cytosol] → H2O [cytosol] + Nitrite [cytosol] + Ubiquinone-8 [cytosol] + 2 H+ [extracellular space] | several | - | narI and OCU_RS30930 and narH and narJ | -
Nitrite Reductase (NADH) | 5 H+ + 3 NADH + Nitrite → 2 H2O + 3 NAD+ + Ammonium | cytosol | 1.7.1.4 | OCU_RS34130 and nirD and nirB | -
QRr | H+ + NADPH + Ubiquinone → NADP+ + Ubiquinol | cytosol | - | OCU_RS26240 | -
Thioredoxin reductase (NADPH) | H+ + NADPH + Oxidized thioredoxin → NADP+ + Reduced thioredoxin | cytosol | 1.8.1.9 | OCU_RS25395 or trxA or OCU_RS28285 or OCU_RS35580 or OCU_RS44185 or OCU_RS45725 or trxB | -
CYO1a | 2 H+ [cytosol] + 2 Ferricytochrome c [cytosol] + Ubiquinol [cytosol] → 2 H+ [extracellular space] + 2 Ferrocytochrome c C42H53FeN8O6S2 [cytosol] + Ubiquinone [cytosol] | several | - | qcrA and qcrB and WP_085976490.1 | -
CYO1b | 0.5 O2 + 2 Ferrocytochrome c C42H53FeN8O6S2 → H2O + 2 Ferricytochrome c | cytosol | - | ctaE and OCU_RS40360 and ctaD and ctaC | -
L-Lactate dehydrogenase (menaquinone) | L-Lactate + Menaquinone 8 → Menaquinol 8 + Pyruvate | cytosol | 1.1.2.3 | OCU_RS42400 or OCU_RS37925 | -
Nitrate reductase (Menaquinol-8) | 2 H+ [cytosol] + Menaquinol 8 [cytosol] + Nitrate [cytosol] → H2O [cytosol] + Menaquinone 8 [cytosol] + Nitrite [cytosol] + 2 H+ [extracellular space] | several | - | narI and OCU_RS30930 and narH and narJ | -
NADH dehydrogenase (menaquinone-8 & 0 protons) | H+ + Menaquinone 8 + NADH → Menaquinol 8 + NAD+ | cytosol | - | wrbA or OCU_RS38040 | -
NADPH Quinone Reductase (Menaquinone-8) | H+ + Menaquinone 8 + NADPH → Menaquinol 8 + NADP+ | cytosol | - | wrbA | -

Genes: qcrA, qcrB, WP_085976490.1, ctaE, OCU_RS40360, ctaD, ctaC, OCU_RS39535, WP_008257723.1, cydC, WP_044059241.1, OCU_RS42845, OCU_RS42400, OCU_RS37925, wrbA, OCU_RS38040, OCU_RS47600, OCU_RS40355, sthA, OCU_RS49040, OCU_RS49045, OCU_RS49050, narI, OCU_RS30930, narH, narJ, OCU_RS34130, nirD, nirB, OCU_RS26240, OCU_RS25395, trxA, OCU_RS28285, OCU_RS35580, OCU_RS44185, OCU_RS45725, trxB